A KEGG organism pathway
Organism: Eublepharis macularius (Leopard gecko) (Eukaryotes > Animals > Reptiles > Squamata)
The steps and any description are KEGG's general ones. This genome's genes are matched to them by orthology.

Reaction sequence 1
Step 1: Pregnenolone => 17alpha-Hydroxypregnenolone. Pregnenolone + [Reduced NADPH---hemoprotein reductase] + Oxygen <=> 17alpha-Hydroxypregnenolone + [Oxidized NADPH---hemoprotein reductase] + H2O (R03783, EC 1.14.14.19). Catalysed by steroid 17alpha-monooxygenase / 17alpha-hydroxyprogesterone deacetylase: 129332683.
Step 2: 17alpha-Hydroxypregnenolone <=> 17alpha-Hydroxyprogesterone. 17alpha-Hydroxypregnenolone + NAD+ <=> 17alpha-Hydroxyprogesterone + NADH + H+ (R03327, EC 1.1.1.145, 5.3.3.1). Catalysed by 3beta-hydroxy-Delta5-steroid dehydrogenase / steroid Delta-isomerase: 129345698.
Step 3: 17alpha-Hydroxyprogesterone => 5alpha-Pregnan-17alpha-ol-3,20-dione. 5alpha-Pregnan-17alpha-ol-3,20-dione + NADP+ <=> 17alpha-Hydroxyprogesterone + NADPH + H+ (R13215, EC 1.3.1.22). Catalysed by 3-oxo-5-alpha-steroid 4-dehydrogenase 1: SRD5A1 (129333381).
Step 4: 5alpha-Pregnan-17alpha-ol-3,20-dione => 5alpha-Pregnane-3alpha,17alpha-diol-20-one. 5alpha-Pregnan-17alpha-ol-3,20-dione + NADH + H+ <=> 5alpha-Pregnane-3alpha,17alpha-diol-20-one + NAD+ (R13216, EC 1.1.1.239). Catalysed by 17beta-estradiol 17-dehydrogenase / all-trans-retinol dehydrogenase (NAD+) / 3alpha(17beta)-hydroxysteroid dehydrogenase (NAD+): 129328144, 129346101, 129346224.
Step 5: 5alpha-Pregnane-3alpha,17alpha-diol-20-one => Androsterone. 5alpha-Pregnane-3alpha,17alpha-diol-20-one + [Reduced NADPH---hemoprotein reductase] + Oxygen <=> Androsterone + Acetate + [Oxidized NADPH---hemoprotein reductase] + H2O (R13218, EC 1.14.14.32). Catalysed by steroid 17alpha-monooxygenase / 17alpha-hydroxyprogesterone deacetylase: 129332683.
Step 6: Androsterone => Androstan-3alpha,17beta-diol. Androstan-3alpha,17beta-diol + NAD+ <=> Androsterone + NADH + H+ (R13039, EC 1.1.1.51). Catalysed by aldo-keto reductase family 1 member C3: 129335705. Alternatively: Androsterone + NADPH + H+ <=> Androstan-3alpha,17beta-diol + NADP+ (R13219, EC 1.1.1.51, 1.1.1.64). Catalysed by aldo-keto reductase family 1 member C3: 129335705; testosterone 17beta-dehydrogenase (NADP+): HSD17B3 (129334270).
Step 7: Androstan-3alpha,17beta-diol <=> Dihydrotestosterone. Androstan-3alpha,17beta-diol + NAD+ <=> Dihydrotestosterone + NADH + H+ (R04330, EC 1.1.1.239, 1.1.1.-). Catalysed by 17beta-estradiol 17-dehydrogenase / all-trans-retinol dehydrogenase (NAD+) / 3alpha(17beta)-hydroxysteroid dehydrogenase (NAD+): 129328144, 129346101, 129346224; 11-cis-retinol dehydrogenase / 3alpha-hydroxysteroid dehydrogenase: RDH5 (129346047); retinol dehydrogenase / 3alpha-hydroxysteroid dehydrogenase: DHRS9 (129324200).

Reaction sequence 2
Step 1: Cholesterol => 20alpha-Hydroxycholesterol. Cholesterol + Oxygen + 2 H+ + 2 Reduced adrenal ferredoxin <=> 20alpha-Hydroxycholesterol + H2O + 2 Oxidized adrenal ferredoxin (R01454, EC 1.14.15.6). Catalysed by cholesterol monooxygenase (side-chain-cleaving): 129345167.
Step 2: 20alpha-Hydroxycholesterol => 20alpha,22beta-Dihydroxycholesterol. 20alpha-Hydroxycholesterol + Oxygen + 2 Reduced adrenal ferredoxin + 2 H+ <=> 20alpha,22beta-Dihydroxycholesterol + H2O + 2 Oxidized adrenal ferredoxin (R04854, EC 1.14.15.6). Catalysed by cholesterol monooxygenase (side-chain-cleaving): 129345167.
Step 3: From the substrate of step 1: Cholesterol => 22(R)-Hydroxycholesterol. Cholesterol + Oxygen + 2 Reduced adrenal ferredoxin + 2 H+ <=> 22(R)-Hydroxycholesterol + H2O + 2 Oxidized adrenal ferredoxin (R02723, EC 1.14.15.6). Catalysed by cholesterol monooxygenase (side-chain-cleaving): 129345167.
Step 4: 22(R)-Hydroxycholesterol => 20alpha,22beta-Dihydroxycholesterol. 22(R)-Hydroxycholesterol + Oxygen + 2 Reduced adrenal ferredoxin + 2 H+ <=> 20alpha,22beta-Dihydroxycholesterol + H2O + 2 Oxidized adrenal ferredoxin (R04855, EC 1.14.15.6). Catalysed by cholesterol monooxygenase (side-chain-cleaving): 129345167.
Step 5: 20alpha,22beta-Dihydroxycholesterol => Pregnenolone. 20alpha,22beta-Dihydroxycholesterol + Oxygen + 2 Reduced adrenal ferredoxin + 2 H+ <=> 4-Methylpentanal + Pregnenolone + 2 H2O + 2 Oxidized adrenal ferredoxin (R03933, EC 1.14.15.6). Catalysed by cholesterol monooxygenase (side-chain-cleaving): 129345167.
Step 6: Pregnenolone <=> Progesterone. Pregnenolone + NAD+ <=> Progesterone + NADH + H+ (R02216, EC 1.1.1.145, 5.3.3.1). Catalysed by 3beta-hydroxy-Delta5-steroid dehydrogenase / steroid Delta-isomerase: 129345698.

Reaction sequence 3
Step 1: Pregnenolone => 17alpha-Hydroxypregnenolone. Reaction R03783 (129332683), as in step 1 of reaction sequence 1.
Step 2: 17alpha-Hydroxypregnenolone => Dehydroepiandrosterone. 17alpha-Hydroxypregnenolone + [Reduced NADPH---hemoprotein reductase] + Oxygen <=> Dehydroepiandrosterone + Acetate + [Oxidized NADPH---hemoprotein reductase] + H2O (R08517, EC 1.14.14.32). Catalysed by steroid 17alpha-monooxygenase / 17alpha-hydroxyprogesterone deacetylase: 129332683.
Step 3: Dehydroepiandrosterone => Androstenedione. Dehydroepiandrosterone + NAD+ <=> Androstenedione + NADH + H+ (R01837, EC 1.1.1.145, 5.3.3.1). Catalysed by 3beta-hydroxy-Delta5-steroid dehydrogenase / steroid Delta-isomerase: 129345698.
Step 4: Androstenedione => 19-Hydroxyandrost-4-ene-3,17-dione. Androstenedione + [Reduced NADPH---hemoprotein reductase] + Oxygen <=> 19-Hydroxyandrost-4-ene-3,17-dione + [Oxidized NADPH---hemoprotein reductase] + H2O (R01840, EC 1.14.14.14). Catalysed by aromatase: 129345447.
Step 5: 19-Hydroxyandrost-4-ene-3,17-dione => 19-Oxoandrost-4-ene-3,17-dione. 19-Hydroxyandrost-4-ene-3,17-dione + [Reduced NADPH---hemoprotein reductase] + Oxygen <=> 19-Oxoandrost-4-ene-3,17-dione + [Oxidized NADPH---hemoprotein reductase] + 2 H2O (R04759, EC 1.14.14.14). Catalysed by aromatase: 129345447.
Step 6: 19-Oxoandrost-4-ene-3,17-dione => Estrone. 19-Oxoandrost-4-ene-3,17-dione + Oxygen + [Reduced NADPH---hemoprotein reductase] <=> Estrone + Formate + [Oxidized NADPH---hemoprotein reductase] + H2O (R02351, EC 1.14.14.14). Catalysed by aromatase: 129345447.

Reaction sequence 4
Step 1: Pregnenolone => 17alpha-Hydroxypregnenolone. Reaction R03783 (129332683), as in step 1 of reaction sequence 1.
Step 2: 17alpha-Hydroxypregnenolone => Dehydroepiandrosterone. Reaction R08517 (129332683), as in step 2 of reaction sequence 3.
Step 3: Dehydroepiandrosterone => Androstenedione. Reaction R01837 (129345698), as in step 3 of reaction sequence 3.
Step 4: Androstenedione <=> Testosterone. Testosterone + NAD+ <=> Androstenedione + NADH + H+ (R01836, EC 1.1.1.239, 1.1.1.51). Catalysed by aldo-keto reductase family 1 member C3: 129335705; 17beta-estradiol 17-dehydrogenase / 3alpha(17beta)-hydroxysteroid dehydrogenase (NAD+): HSD17B2 (129343822); 17beta-estradiol 17-dehydrogenase / all-trans-retinol dehydrogenase (NAD+) / 3alpha(17beta)-hydroxysteroid dehydrogenase (NAD+): 129328144, 129346101, 129346224; 17beta-estradiol 17-dehydrogenase / 3alpha(17beta)-hydroxysteroid dehydrogenase (NAD+) / 3-oxoacyl-[acyl-carrier protein] reductase alpha subunit: HSD17B8 (129326927). Alternatively: Testosterone + NADP+ <=> Androstenedione + NADPH + H+ (R01838, EC 1.1.1.51, 1.1.1.64). Catalysed by aldo-keto reductase family 1 member C3: 129335705; testosterone 17beta-dehydrogenase (NADP+): HSD17B3.
Step 5: Testosterone => Dihydrotestosterone. Dihydrotestosterone + NADP+ <=> Testosterone + NADPH + H+ (R02497, EC 1.3.1.22). Catalysed by 3-oxo-5-alpha-steroid 4-dehydrogenase 1: SRD5A1; 3-oxo-5-alpha-steroid 4-dehydrogenase 2: SRD5A2 (129335491); 3-oxo-5-alpha-steroid 4-dehydrogenase 3 / polyprenol reductase: SRD5A3 (129336718).

Reaction sequence 5
Step 1: Progesterone => 17alpha-Hydroxyprogesterone. Progesterone + [Reduced NADPH---hemoprotein reductase] + Oxygen <=> 17alpha-Hydroxyprogesterone + [Oxidized NADPH---hemoprotein reductase] + H2O (R02211, EC 1.14.14.19). Catalysed by steroid 17alpha-monooxygenase / 17alpha-hydroxyprogesterone deacetylase: 129332683.
Step 2: 17alpha-Hydroxyprogesterone => 11-Deoxycortisol. 17alpha-Hydroxyprogesterone + [Reduced NADPH---hemoprotein reductase] + Oxygen <=> 11-Deoxycortisol + [Oxidized NADPH---hemoprotein reductase] + H2O (R03326, EC 1.14.14.16). Catalysed by steroid 21-monooxygenase: 129329403.
Step 3: 11-Deoxycortisol => Cortisol. 11-Deoxycortisol + 2 Reduced ferredoxin + Oxygen + 2 H+ <=> Cortisol + 2 Oxidized ferredoxin + H2O (R02843, EC 1.14.15.4). Catalysed by steroid 11beta-monooxygenase: 129333751.
Step 4: Cortisol => Cortisone. Cortisol + NAD+ <=> Cortisone + NADH + H+ (R02834, EC 1.1.1.-). Catalysed by corticosteroid 11-beta-dehydrogenase isozyme 2: HSD11B2 (129343959). Alternatively: Cortisol + NADP+ <=> Cortisone + NADPH + H+ (R02836, EC 1.1.1.146). Catalysed by corticosteroid 11-beta-dehydrogenase isozyme 1: HSD11B1L (129331247), HSD11B1 (129331273), 129341558.

Reaction sequence 6 (genes listed for only part of it)
Step 1: Progesterone => 11-Deoxycorticosterone. Progesterone + [Reduced NADPH---hemoprotein reductase] + Oxygen <=> 11-Deoxycorticosterone + [Oxidized NADPH---hemoprotein reductase] + H2O (R02213, EC 1.14.14.16). Catalysed by steroid 21-monooxygenase: 129329403.
Step 2: 11-Deoxycorticosterone => Corticosterone. 11-Deoxycorticosterone + 2 Reduced ferredoxin + Oxygen + 2 H+ <=> Corticosterone + 2 Oxidized ferredoxin + H2O (R03851, EC 1.14.15.4). Catalysed by steroid 11beta-monooxygenase: 129333751.
Step 3: Corticosterone => 18-Hydroxycorticosterone. Reaction R03262. No gene is listed for this step.
Step 4: 18-Hydroxycorticosterone => Aldosterone. Reaction R03263. No gene is listed for this step.

Further reactions
Pregnenolone => 21-Hydroxypregnenolone. Pregnenolone + [Reduced NADPH---hemoprotein reductase] + Oxygen <=> 21-Hydroxypregnenolone + [Oxidized NADPH---hemoprotein reductase] + H2O (R03784, EC 1.14.14.16). Catalysed by steroid 21-monooxygenase: 129329403.
21-Hydroxypregnenolone => 11-Deoxycorticosterone. 21-Hydroxypregnenolone + NAD+ <=> 11-Deoxycorticosterone + NADH + H+ (R04163, EC 1.1.1.145, 5.3.3.1). Catalysed by 3beta-hydroxy-Delta5-steroid dehydrogenase / steroid Delta-isomerase: 129345698.
11-Deoxycorticosterone => 5alpha-Dihydrodeoxycorticosterone. 11-Deoxycorticosterone + NADPH + H+ <=> 5alpha-Dihydrodeoxycorticosterone + NADP+ (R08954, EC 1.3.1.22). Catalysed by 3-oxo-5-alpha-steroid 4-dehydrogenase 1: SRD5A1; 3-oxo-5-alpha-steroid 4-dehydrogenase 2: SRD5A2; 3-oxo-5-alpha-steroid 4-dehydrogenase 3 / polyprenol reductase: SRD5A3.
5alpha-Dihydrodeoxycorticosterone => Allotetrahydrodeoxycorticosterone. 5alpha-Dihydrodeoxycorticosterone + NADPH + H+ <=> Allotetrahydrodeoxycorticosterone + NADP+ (R08955, EC 1.1.1.213). Catalysed by aldo-keto reductase family 1 member C3: 129335705.
Pregnenolone => 3beta-Hydroxypregn-5-en-20-one sulfate. Pregnenolone + Sulfate <=> 3beta-Hydroxypregn-5-en-20-one sulfate + H2O (R08942, EC 3.1.6.2). Catalysed by steryl-sulfatase: STS (129325503).
Pregnenolone => 7alpha-Hydroxypregnenolone. Pregnenolone + NADPH + H+ + Oxygen <=> 7alpha-Hydroxypregnenolone + NADP+ + H2O (R08943, EC 1.14.14.29). Catalysed by 25/26-hydroxycholesterol 7alpha-hydroxylase: 129333204.
Pregnenolone => 3beta-Hydroxypregn-5-en-20-one sulfate. Pregnenolone + 3'-Phosphoadenylyl sulfate <=> 3beta-Hydroxypregn-5-en-20-one sulfate + Adenosine 3',5'-bisphosphate (R08978, EC 2.8.2.2). Catalysed by alcohol sulfotransferase: 129329419, SULT2B1 (129338924), 129339535, SULT2A1 (129340285), 129342838, 129343340, 129343341, 129343397.
17alpha-Hydroxypregnenolone => 17alpha,21-Dihydroxypregnenolone. 17alpha-Hydroxypregnenolone + [Reduced NADPH---hemoprotein reductase] + Oxygen <=> 17alpha,21-Dihydroxypregnenolone + [Oxidized NADPH---hemoprotein reductase] + H2O (R04675, EC 1.14.14.16). Catalysed by steroid 21-monooxygenase: 129329403.
17alpha,21-Dihydroxypregnenolone => 11-Deoxycortisol. 11-Deoxycortisol + H+ + NADH <=> 17alpha,21-Dihydroxypregnenolone + NAD+ (R04849, EC 1.1.1.145, 5.3.3.1). Catalysed by 3beta-hydroxy-Delta5-steroid dehydrogenase / steroid Delta-isomerase: 129345698.
17alpha,21-Dihydroxypregnenolone => 11beta,17alpha,21-Trihydroxypregnenolone. 17alpha,21-Dihydroxypregnenolone + 2 Reduced ferredoxin + Oxygen + 2 H+ <=> 11beta,17alpha,21-Trihydroxypregnenolone + 2 Oxidized ferredoxin + H2O (R04850, EC 1.14.15.4). Catalysed by steroid 11beta-monooxygenase: 129333751.
11beta,17alpha,21-Trihydroxypregnenolone => Cortisol. Cortisol + H+ + NADH <=> 11beta,17alpha,21-Trihydroxypregnenolone + NAD+ (R02840, EC 1.1.1.145, 5.3.3.1). Catalysed by 3beta-hydroxy-Delta5-steroid dehydrogenase / steroid Delta-isomerase: 129345698.
Cortisol => Dihydrocortisol. Dihydrocortisol + NADP+ <=> Cortisol + NADPH + H+ (R02841, EC 1.3.1.3). Catalysed by 3-oxo-5-beta-steroid 4-dehydrogenase: AKR1D1 (129336196).
11beta-Hydroxyandrost-4-ene-3,17-dione => Adrenosterone. 11beta-Hydroxyandrost-4-ene-3,17-dione + NADP+ <=> Adrenosterone + NADPH + H+ (R04758, EC 1.1.1.146). Catalysed by corticosteroid 11-beta-dehydrogenase isozyme 1: HSD11B1L, HSD11B1, 129341558.
11beta-Hydroxyandrost-4-ene-3,17-dione => 11beta,17beta-Dihydroxy-4-androsten-3-one. 11beta,17beta-Dihydroxy-4-androsten-3-one + NAD+ <=> 11beta-Hydroxyandrost-4-ene-3,17-dione + NADH + H+ (R08945, EC 1.1.1.62). Catalysed by 17beta-estradiol 17-dehydrogenase / very-long-chain 3-oxoacyl-CoA reductase: HSD17B12 (129323793), 129342989, 129343225, 129343284; 17beta-estradiol 17-dehydrogenase / 3alpha(17beta)-hydroxysteroid dehydrogenase (NAD+): HSD17B2; 17beta-estradiol 17-dehydrogenase / all-trans-retinol dehydrogenase (NAD+) / 3alpha(17beta)-hydroxysteroid dehydrogenase (NAD+): 129328144, 129346101, 129346224; 17beta-estradiol 17-dehydrogenase / 3alpha(17beta)-hydroxysteroid dehydrogenase (NAD+) / 3-oxoacyl-[acyl-carrier protein] reductase alpha subunit: HSD17B8; 17beta-estradiol 17-dehydrogenase / 3beta-hydroxysteroid 3-dehydrogenase: HSD17B7 (129331384).
11beta-Hydroxyandrost-4-ene-3,17-dione => 11beta,17beta-Dihydroxy-4-androsten-3-one. 11beta,17beta-Dihydroxy-4-androsten-3-one + NADP+ <=> 11beta-Hydroxyandrost-4-ene-3,17-dione + NADPH + H+ (R08980, EC 1.1.1.62). Catalysed by 17beta-estradiol 17-dehydrogenase / very-long-chain 3-oxoacyl-CoA reductase: HSD17B12, 129342989, 129343225, 129343284; 17beta-estradiol 17-dehydrogenase / 3alpha(17beta)-hydroxysteroid dehydrogenase (NAD+): HSD17B2; 17beta-estradiol 17-dehydrogenase / all-trans-retinol dehydrogenase (NAD+) / 3alpha(17beta)-hydroxysteroid dehydrogenase (NAD+): 129328144, 129346101, 129346224; 17beta-estradiol 17-dehydrogenase / 3alpha(17beta)-hydroxysteroid dehydrogenase (NAD+) / 3-oxoacyl-[acyl-carrier protein] reductase alpha subunit: HSD17B8; 17beta-estradiol 17-dehydrogenase / 3beta-hydroxysteroid 3-dehydrogenase: HSD17B7.
17alpha-Hydroxyprogesterone => 21-Deoxycortisol. 17alpha-Hydroxyprogesterone + 2 Reduced ferredoxin + Oxygen + 2 H+ <=> 21-Deoxycortisol + 2 Oxidized ferredoxin + H2O (R03329, EC 1.14.15.4). Catalysed by steroid 11beta-monooxygenase: 129333751.
21-Deoxycortisol => Cortisol. 21-Deoxycortisol + [Reduced NADPH---hemoprotein reductase] + Oxygen <=> Cortisol + [Oxidized NADPH---hemoprotein reductase] + H2O (R02838, EC 1.14.14.16). Catalysed by steroid 21-monooxygenase: 129329403.
21-Deoxycortisol => 11beta-Hydroxyandrost-4-ene-3,17-dione. 21-Deoxycortisol + [Reduced NADPH---hemoprotein reductase] + Oxygen <=> 11beta-Hydroxyandrost-4-ene-3,17-dione + Acetate + [Oxidized NADPH---hemoprotein reductase] + H2O (R13460, EC 1.14.14.32). Catalysed by steroid 17alpha-monooxygenase / 17alpha-hydroxyprogesterone deacetylase: 129332683.
17alpha-Hydroxyprogesterone => Androstenedione. 17alpha-Hydroxyprogesterone + [Reduced NADPH---hemoprotein reductase] + Oxygen <=> Androstenedione + Acetate + [Oxidized NADPH---hemoprotein reductase] + H2O (R08518, EC 1.14.14.32). Catalysed by steroid 17alpha-monooxygenase / 17alpha-hydroxyprogesterone deacetylase: 129332683.
Androstenedione => 5beta-Androstane-3,17-dione. 5beta-Androstane-3,17-dione + NADP+ <=> H+ + NADPH + Androstenedione (R01835, EC 1.3.1.3). Catalysed by 3-oxo-5-beta-steroid 4-dehydrogenase: AKR1D1.
Etiocholanolone => Etiocholan-3alpha-ol-17-one 3-glucuronide. Etiocholanolone + UDP-glucuronate <=> Etiocholan-3alpha-ol-17-one 3-glucuronide + UDP (R04352, EC 2.4.1.17). Catalysed by glucuronosyltransferase: 129326452, 129337622, 129341711, 129341758, 129341817.
Androstenedione => 11beta-Hydroxyandrost-4-ene-3,17-dione. 2 Reduced adrenal ferredoxin + Androstenedione + Oxygen + 2 H+ <=> 11beta-Hydroxyandrost-4-ene-3,17-dione + 2 Oxidized adrenal ferredoxin + H2O (R02725, EC 1.14.15.4). Catalysed by steroid 11beta-monooxygenase: 129333751.
Androstenedione => 5alpha-Androstane-3,17-dione. 5alpha-Androstane-3,17-dione + NADP+ <=> Androstenedione + NADPH + H+ (R10242, EC 1.3.1.22). Catalysed by 3-oxo-5-alpha-steroid 4-dehydrogenase 1: SRD5A1; 3-oxo-5-alpha-steroid 4-dehydrogenase 2: SRD5A2; 3-oxo-5-alpha-steroid 4-dehydrogenase 3 / polyprenol reductase: SRD5A3.
5alpha-Androstane-3,17-dione => Androsterone. Androsterone + NAD+ <=> 5alpha-Androstane-3,17-dione + NADH + H+ (R02476, EC 1.1.1.239, 1.1.1.-). Catalysed by 17beta-estradiol 17-dehydrogenase / all-trans-retinol dehydrogenase (NAD+) / 3alpha(17beta)-hydroxysteroid dehydrogenase (NAD+): 129328144, 129346101, 129346224; 11-cis-retinol dehydrogenase / 3alpha-hydroxysteroid dehydrogenase: RDH5; retinol dehydrogenase / 3alpha-hydroxysteroid dehydrogenase: DHRS9.
Androsterone => Androsterone glucuronide. Androsterone + UDP-glucuronate <=> Androsterone glucuronide + UDP (R02478, EC 2.4.1.17). Catalysed by glucuronosyltransferase: 129326452, 129337622, 129341711, 129341758, 129341817.
5alpha-Androstane-3,17-dione => Dihydrotestosterone. 5alpha-Androstane-3,17-dione + NADPH + H+ <=> Dihydrotestosterone + NADP+ (R13220, EC 1.1.1.51, 1.1.1.64). Catalysed by aldo-keto reductase family 1 member C3: 129335705; testosterone 17beta-dehydrogenase (NADP+): HSD17B3.
5alpha-Androstane-3,17-dione => Dihydrotestosterone. 5alpha-Androstane-3,17-dione + NADH + H+ <=> Dihydrotestosterone + NAD+ (R13221, EC 1.1.1.51). Catalysed by aldo-keto reductase family 1 member C3: 129335705.
Cholesterol => Cholesterol sulfate. Cholesterol + Sulfate <=> Cholesterol sulfate + H2O (R08941, EC 3.1.6.2). Catalysed by steryl-sulfatase: STS.
Cholesterol => Cholesterol sulfate. Cholesterol + 3'-Phosphoadenylyl sulfate <=> Cholesterol sulfate + Adenosine 3',5'-bisphosphate (R08977, EC 2.8.2.2). Catalysed by alcohol sulfotransferase: 129329419, SULT2B1, 129339535, SULT2A1, 129342838, 129343340, 129343341, 129343397.
20alpha-Hydroxycholesterol => 17alpha,20alpha-Dihydroxycholesterol. 20alpha-Hydroxycholesterol + [Reduced NADPH---hemoprotein reductase] + Oxygen <=> 17alpha,20alpha-Dihydroxycholesterol + [Oxidized NADPH---hemoprotein reductase] + H2O (R04853, EC 1.14.14.19). Catalysed by steroid 17alpha-monooxygenase / 17alpha-hydroxyprogesterone deacetylase: 129332683.
17alpha,20alpha-Dihydroxycholesterol => 4-Methylpentanal + 17alpha-Hydroxypregnenolone. 17alpha,20alpha-Dihydroxycholesterol + 2 Oxygen + 4 H+ + 4 Reduced adrenal ferredoxin <=> 17alpha-Hydroxypregnenolone + 4-Methylpentanal + 3 H2O + 4 Oxidized adrenal ferredoxin (R04676, EC 1.14.15.6). Catalysed by cholesterol monooxygenase (side-chain-cleaving): 129345167.
Progesterone => 5alpha-Pregnane-3,20-dione. 5alpha-Pregnane-3,20-dione + NADP+ <=> Progesterone + NADPH + H+ (R02208, EC 1.3.1.22). Catalysed by 3-oxo-5-alpha-steroid 4-dehydrogenase 1: SRD5A1; 3-oxo-5-alpha-steroid 4-dehydrogenase 2: SRD5A2; 3-oxo-5-alpha-steroid 4-dehydrogenase 3 / polyprenol reductase: SRD5A3.
5alpha-Pregnane-3,20-dione => Allopregnanolone. 5alpha-Pregnane-3,20-dione + NADPH + H+ <=> Allopregnanolone + NADP+ (R08957, EC 1.1.1.213). Catalysed by aldo-keto reductase family 1 member C3: 129335705.
Allopregnanolone => 5alpha-Pregnane-3alpha,17alpha-diol-20-one. Allopregnanolone + [Reduced NADPH---hemoprotein reductase] + Oxygen <=> 5alpha-Pregnane-3alpha,17alpha-diol-20-one + [Oxidized NADPH---hemoprotein reductase] + H2O (R13213, EC 1.14.14.19). Catalysed by steroid 17alpha-monooxygenase / 17alpha-hydroxyprogesterone deacetylase: 129332683.
5alpha-Pregnan-20alpha-ol-3-one => 5alpha-Pregnane-3alpha,20alpha-diol. 5alpha-Pregnan-20alpha-ol-3-one + NADPH + H+ <=> 5alpha-Pregnane-3alpha,20alpha-diol + NADP+ (R08960, EC 1.1.1.213). Catalysed by aldo-keto reductase family 1 member C3: 129335705.
5alpha-Pregnane-3,20-dione => 5alpha-Pregnan-17alpha-ol-3,20-dione. 5alpha-Pregnane-3,20-dione + [Reduced NADPH---hemoprotein reductase] + Oxygen <=> 5alpha-Pregnan-17alpha-ol-3,20-dione + [Oxidized NADPH---hemoprotein reductase] + H2O (R13212, EC 1.14.14.19). Catalysed by steroid 17alpha-monooxygenase / 17alpha-hydroxyprogesterone deacetylase: 129332683.
Progesterone <=> 5beta-Pregnane-3,20-dione. 5beta-Pregnane-3,20-dione + Acceptor <=> Progesterone + Reduced acceptor (R02215, EC 1.3.99.6). Catalysed by 3-oxo-5-beta-steroid 4-dehydrogenase: AKR1D1.
Progesterone => 11beta-Hydroxyprogesterone. Progesterone + 2 Reduced ferredoxin + Oxygen + 2 H+ <=> 11beta-Hydroxyprogesterone + 2 Oxidized ferredoxin + H2O (R02218, EC 1.14.15.4). Catalysed by steroid 11beta-monooxygenase: 129333751.
11beta-Hydroxyprogesterone => Corticosterone. 11beta-Hydroxyprogesterone + [Reduced NADPH---hemoprotein reductase] + Oxygen <=> Corticosterone + [Oxidized NADPH---hemoprotein reductase] + H2O (R03849, EC 1.14.14.16). Catalysed by steroid 21-monooxygenase: 129329403.
Corticosterone => 11-Dehydrocorticosterone. Corticosterone + NAD+ <=> 11-Dehydrocorticosterone + NADH + H+ (R03847, EC 1.1.1.-). Catalysed by corticosteroid 11-beta-dehydrogenase isozyme 2: HSD11B2.
Corticosterone => 11-Dehydrocorticosterone. Corticosterone + NADP+ <=> 11-Dehydrocorticosterone + NADPH + H+ (R03848, EC 1.1.1.146). Catalysed by corticosteroid 11-beta-dehydrogenase isozyme 1: HSD11B1L, HSD11B1, 129341558.
11beta-Hydroxyprogesterone => 21-Deoxycortisol. 21-Deoxycortisol + [Oxidized NADPH---hemoprotein reductase] + H2O <=> 11beta-Hydroxyprogesterone + [Reduced NADPH---hemoprotein reductase] + Oxygen (R04852, EC 1.14.14.19). Catalysed by steroid 17alpha-monooxygenase / 17alpha-hydroxyprogesterone deacetylase: 129332683.
Progesterone => 5beta-Pregnane-3,20-dione. Progesterone + NADPH + H+ <=> 5beta-Pregnane-3,20-dione + NADP+ (R02219, EC 1.3.1.3). Catalysed by 3-oxo-5-beta-steroid 4-dehydrogenase: AKR1D1.
Dehydroepiandrosterone => Dehydroepiandrosterone sulfate. 3'-Phosphoadenylyl sulfate + Dehydroepiandrosterone <=> Adenosine 3',5'-bisphosphate + Dehydroepiandrosterone sulfate (R03405, EC 2.8.2.2). Catalysed by alcohol sulfotransferase: 129329419, SULT2B1, 129339535, SULT2A1, 129342838, 129343340, 129343341, 129343397.
Dehydroepiandrosterone sulfate => Dehydroepiandrosterone. Dehydroepiandrosterone sulfate + H2O <=> Dehydroepiandrosterone + Sulfate (R03404, EC 3.1.6.2). Catalysed by steryl-sulfatase: STS.
Dehydroepiandrosterone => Androstenediol. Androstenediol + NAD+ <=> Dehydroepiandrosterone + NADH + H+ (R03406, EC 1.1.1.51). Catalysed by aldo-keto reductase family 1 member C3: 129335705.
Androstenediol => Testosterone. Testosterone + H+ + NADH <=> Androstenediol + NAD+ (R02499, EC 1.1.1.145, 5.3.3.1). Catalysed by 3beta-hydroxy-Delta5-steroid dehydrogenase / steroid Delta-isomerase: 129345698.
Testosterone => 5beta-Dihydrotestosterone. 5beta-Dihydrotestosterone + NADP+ <=> Testosterone + NADPH + H+ (R02498, EC 1.3.1.3). Catalysed by 3-oxo-5-beta-steroid 4-dehydrogenase: AKR1D1.
Testosterone => 19-Hydroxytestosterone. Testosterone + [Reduced NADPH---hemoprotein reductase] + Oxygen <=> 19-Hydroxytestosterone + [Oxidized NADPH---hemoprotein reductase] + H2O (R02501, EC 1.14.14.14). Catalysed by aromatase: 129345447.
19-Hydroxytestosterone => 19-Oxotestosterone. 19-Hydroxytestosterone + [Reduced NADPH---hemoprotein reductase] + Oxygen <=> 19-Oxotestosterone + [Oxidized NADPH---hemoprotein reductase] + 2 H2O (R04761, EC 1.14.14.14). Catalysed by aromatase: 129345447.
19-Oxotestosterone => Estradiol-17beta. 19-Oxotestosterone + Oxygen + [Reduced NADPH---hemoprotein reductase] <=> Estradiol-17beta + Formate + [Oxidized NADPH---hemoprotein reductase] + H2O (R03087, EC 1.14.14.14). Catalysed by aromatase: 129345447.
Estradiol-17beta <=> Estrone. Estradiol-17beta + NAD+ <=> Estrone + NADH + H+ (R02352, EC 1.1.1.51, 1.1.1.62). Catalysed by aldo-keto reductase family 1 member C3: 129335705; 17beta-estradiol 17-dehydrogenase / very-long-chain 3-oxoacyl-CoA reductase: HSD17B12, 129342989, 129343225, 129343284; 17beta-estradiol 17-dehydrogenase / 3alpha(17beta)-hydroxysteroid dehydrogenase (NAD+): HSD17B2; 17beta-estradiol 17-dehydrogenase / all-trans-retinol dehydrogenase (NAD+) / 3alpha(17beta)-hydroxysteroid dehydrogenase (NAD+): 129328144, 129346101, 129346224; 17beta-estradiol 17-dehydrogenase / 3alpha(17beta)-hydroxysteroid dehydrogenase (NAD+) / 3-oxoacyl-[acyl-carrier protein] reductase alpha subunit: HSD17B8; 17beta-estradiol 17-dehydrogenase / 3beta-hydroxysteroid 3-dehydrogenase: HSD17B7.
2-Hydroxyestrone => 2-Methoxyestrone. 2-Hydroxyestrone + S-Adenosyl-L-methionine <=> 2-Methoxyestrone + S-Adenosyl-L-homocysteine (R04762, EC 2.1.1.6). Catalysed by catechol O-methyltransferase: 129326736, COMT (129341069).
2-Methoxyestrone => 2-Methoxyestrone 3-glucuronide. 2-Methoxyestrone + UDP-glucuronate <=> 2-Methoxyestrone 3-glucuronide + UDP (R04353, EC 2.4.1.17). Catalysed by glucuronosyltransferase: 129326452, 129337622, 129341711, 129341758, 129341817.
Estrone => 16alpha-Hydroxyestrone. Estrone + H+ + Oxygen + NADPH <=> 16alpha-Hydroxyestrone + NADP+ + H2O (R02356, EC 1.14.14.1). Catalysed by cytochrome P450 family 3 subfamily A: 129338280, 129338423, 129338495, 129338607, 129338698, 129340197.
Estrone => Estrone glucuronide. Estrone + UDP-glucuronate <=> Estrone glucuronide + UDP (R02358, EC 2.4.1.17). Catalysed by glucuronosyltransferase: 129326452, 129337622, 129341711, 129341758, 129341817.
Estradiol-17beta <=> Estrone. Estradiol-17beta + NADP+ <=> Estrone + NADPH + H+ (R02353, EC 1.1.1.51, 1.1.1.62). Catalysed by aldo-keto reductase family 1 member C3: 129335705; 17beta-estradiol 17-dehydrogenase / very-long-chain 3-oxoacyl-CoA reductase: HSD17B12, 129342989, 129343225, 129343284; 17beta-estradiol 17-dehydrogenase / 3alpha(17beta)-hydroxysteroid dehydrogenase (NAD+): HSD17B2; 17beta-estradiol 17-dehydrogenase / all-trans-retinol dehydrogenase (NAD+) / 3alpha(17beta)-hydroxysteroid dehydrogenase (NAD+): 129328144, 129346101, 129346224; 17beta-estradiol 17-dehydrogenase / 3alpha(17beta)-hydroxysteroid dehydrogenase (NAD+) / 3-oxoacyl-[acyl-carrier protein] reductase alpha subunit: HSD17B8; 17beta-estradiol 17-dehydrogenase / 3beta-hydroxysteroid 3-dehydrogenase: HSD17B7.
Estradiol-17beta => 2-Hydroxyestradiol. Estradiol-17beta + H+ + Oxygen + NADH <=> 2-Hydroxyestradiol + NAD+ + H2O (R03088, EC 1.14.14.1). Catalysed by cytochrome P450 family 1 subfamily B1: 129332247.
2-Hydroxyestradiol => 2-Methoxy-17beta-estradiol. 2-Hydroxyestradiol + S-Adenosyl-L-methionine <=> 2-Methoxy-17beta-estradiol + S-Adenosyl-L-homocysteine (R04764, EC 2.1.1.6). Catalysed by catechol O-methyltransferase: 129326736, COMT.
2-Methoxy-17beta-estradiol => 2-Methoxy-estradiol-17beta 3-glucuronide. 2-Methoxy-17beta-estradiol + UDP-glucuronate <=> 2-Methoxy-estradiol-17beta 3-glucuronide + UDP (R04354, EC 2.4.1.17). Catalysed by glucuronosyltransferase: 129326452, 129337622, 129341711, 129341758, 129341817.
Estriol <=> 16alpha-Hydroxyestrone. Estriol + NAD+ <=> 16alpha-Hydroxyestrone + NADH + H+ (R04681, EC 1.1.1.62). Catalysed by 17beta-estradiol 17-dehydrogenase / very-long-chain 3-oxoacyl-CoA reductase: HSD17B12, 129342989, 129343225, 129343284; 17beta-estradiol 17-dehydrogenase / 3alpha(17beta)-hydroxysteroid dehydrogenase (NAD+): HSD17B2; 17beta-estradiol 17-dehydrogenase / all-trans-retinol dehydrogenase (NAD+) / 3alpha(17beta)-hydroxysteroid dehydrogenase (NAD+): 129328144, 129346101, 129346224; 17beta-estradiol 17-dehydrogenase / 3alpha(17beta)-hydroxysteroid dehydrogenase (NAD+) / 3-oxoacyl-[acyl-carrier protein] reductase alpha subunit: HSD17B8; 17beta-estradiol 17-dehydrogenase / 3beta-hydroxysteroid 3-dehydrogenase: HSD17B7.
Estriol <=> 16alpha-Hydroxyestrone. Estriol + NADP+ <=> 16alpha-Hydroxyestrone + NADPH + H+ (R04682, EC 1.1.1.62). Catalysed by 17beta-estradiol 17-dehydrogenase / very-long-chain 3-oxoacyl-CoA reductase: HSD17B12, 129342989, 129343225, 129343284; 17beta-estradiol 17-dehydrogenase / 3alpha(17beta)-hydroxysteroid dehydrogenase (NAD+): HSD17B2; 17beta-estradiol 17-dehydrogenase / all-trans-retinol dehydrogenase (NAD+) / 3alpha(17beta)-hydroxysteroid dehydrogenase (NAD+): 129328144, 129346101, 129346224; 17beta-estradiol 17-dehydrogenase / 3alpha(17beta)-hydroxysteroid dehydrogenase (NAD+) / 3-oxoacyl-[acyl-carrier protein] reductase alpha subunit: HSD17B8; 17beta-estradiol 17-dehydrogenase / 3beta-hydroxysteroid 3-dehydrogenase: HSD17B7.
Estriol => 16-Glucuronide-estriol. UDP-glucuronate + Estriol <=> UDP + 16-Glucuronide-estriol (R04683, EC 2.4.1.17). Catalysed by glucuronosyltransferase: 129326452, 129337622, 129341711, 129341758, 129341817.
Estradiol-17beta => 2-Hydroxyestradiol. Estradiol-17beta + H+ + Oxygen + NADPH <=> 2-Hydroxyestradiol + NADP+ + H2O (R03090, EC 1.14.14.1). Catalysed by cytochrome P450 family 1 subfamily B1: 129332247.
Estradiol-17beta => Estradiol-17beta 3-glucuronide. Estradiol-17beta + UDP-glucuronate <=> Estradiol-17beta 3-glucuronide + UDP (R03091, EC 2.4.1.17). Catalysed by glucuronosyltransferase: 129326452, 129337622, 129341711, 129341758, 129341817.
Testosterone => Testosterone glucuronide. Testosterone + UDP-glucuronate <=> Testosterone glucuronide + UDP (R02502, EC 2.4.1.17). Catalysed by glucuronosyltransferase: 129326452, 129337622, 129341711, 129341758, 129341817.
Dehydroepiandrosterone => Androstenediol. Androstenediol + NADP+ <=> Dehydroepiandrosterone + NADPH + H+ (R03407, EC 1.1.1.51). Catalysed by aldo-keto reductase family 1 member C3: 129335705.
Dehydroepiandrosterone <=> 16alpha-Hydroxydehydroepiandrosterone. Dehydroepiandrosterone + H+ + Oxygen + NADPH <=> 16alpha-Hydroxydehydroepiandrosterone + NADP+ + H2O (R03408, EC 1.14.14.1). Catalysed by cytochrome P450 family 2 subfamily C: 129324116; cytochrome P450 family 2 subfamily D: 129335276, 129335278, 129335279, 129335541, 129335663, 129336068; cytochrome P450 family 3 subfamily A: 129338280, 129338423, 129338495, 129338607, 129338698, 129340197.
16alpha-Hydroxydehydroepiandrosterone => 16alpha-Hydroxyandrost-4-ene-3,17-dione. 16alpha-Hydroxyandrost-4-ene-3,17-dione + H+ + NADH <=> 16alpha-Hydroxydehydroepiandrosterone + NAD+ (R04678, EC 1.1.1.145, 5.3.3.1). Catalysed by 3beta-hydroxy-Delta5-steroid dehydrogenase / steroid Delta-isomerase: 129345698.
Dehydroepiandrosterone => 7alpha-Hydroxydehydroepiandrosterone. Dehydroepiandrosterone + Oxygen + [Reduced NADPH---hemoprotein reductase] <=> 7alpha-Hydroxydehydroepiandrosterone + [Oxidized NADPH---hemoprotein reductase] + H2O (R08961, EC 1.14.14.23). Catalysed by cholesterol 7alpha-monooxygenase: 129333954.
Aldosterone => 11beta,21-Dihydroxy-3,20-oxo-5beta-pregnan-18-al. 11beta,21-Dihydroxy-3,20-oxo-5beta-pregnan-18-al + NADP+ <=> Aldosterone + NADPH + H+ (R03713, EC 1.3.1.3). Catalysed by 3-oxo-5-beta-steroid 4-dehydrogenase: AKR1D1.
Cortisone => 17alpha,21-Dihydroxy-5beta-pregnane-3,11,20-trione. 17alpha,21-Dihydroxy-5beta-pregnane-3,11,20-trione + NADP+ <=> Cortisone + NADPH + H+ (R02893, EC 1.3.1.3). Catalysed by 3-oxo-5-beta-steroid 4-dehydrogenase: AKR1D1.
Tetrahydrocorticosterone => 3alpha,21-Dihydroxy-5beta-pregnane-11,20-dione. Tetrahydrocorticosterone + NADP+ <=> 3alpha,21-Dihydroxy-5beta-pregnane-11,20-dione + NADPH + H+ (R04840, EC 1.1.1.146). Catalysed by corticosteroid 11-beta-dehydrogenase isozyme 1: HSD11B1L, HSD11B1, 129341558.

Other genes on the map
DHRS11 (129344428): dehydrogenase/reductase SDR family member 11 [K22970; EC 1.1.1.62, 1.1.1.270]

The pathway described above: Steroid hormone biosynthesis - Eublepharis macularius (Leopard gecko)
KEGG pathway emc00140
Class: Metabolism > Lipid metabolism

Modules complete in this genome
Steroid hormone biosynthesis, cholesterol => pregnenolone => progesterone (M00107)
C21-Steroid hormone biosynthesis, progesterone => cortisol/cortisone (M00109)
C19/C18-Steroid hormone biosynthesis, pregnenolone => androstenedione => estrone (M00110)
C19-Steroid hormone biosynthesis (androgen backdoor pathway), pregnenolone => androsterone => dihydrotestosterone (M00977)
C19-Steroid hormone biosynthesis, pregnenolone => testosterone => dihydrotestosterone (M00976)
